MapMan bin: RNA biosynthesis > organelle machinery > RNA polymerase activities > plastid-encoded RNA polymerase (PEP) complex > core components > core component RpoB
Species: Glycine max
Database: MapMan bin assignment (MapMan store resource 533)
Identifier: 15.6.1.2.1.2
Parent bin: RNA biosynthesis > organelle machinery > RNA polymerase activities > plastid-encoded RNA polymerase (PEP) complex > core components

Genes assigned to this bin (1):
- rpoB (RNA polymerase beta chain)
